# Cell wall organisation > cutin and suberin > cuticular lipid formation > alkane-forming pathway > CER1-CER3 alkane-forming complex

Organism: Oryza brachyantha
Source: MapMan bin assignment (PLAZA 5.0)

Cell wall organisation > cutin and suberin > cuticular lipid formation > alkane-forming pathway > CER1-CER3 alkane-forming complex > aldehyde decarbonylase component CER1 (4):
LOC102703957, LOC102714431, LOC102717322, OB10G20160

Cell wall organisation > cutin and suberin > cuticular lipid formation > alkane-forming pathway > CER1-CER3 alkane-forming complex > aldehyde-generating component CER3 (3):
OB06G30860, OB02G15250, OB09G17620

Cell wall organisation > cutin and suberin > cuticular lipid formation > alkane-forming pathway > CER1-CER3 alkane-forming complex > electron supply module (8):
LOC102701121 LOC102701983 LOC102708012 LOC102708759 LOC102714734 LOC102722942 OB02G21200 OB10G23010

Identifier: 21.9.1.7.1
Parent bin: Cell wall organisation > cutin and suberin > cuticular lipid formation > alkane-forming pathway
Child terms with annotated genes: Cell wall organisation > cutin and suberin > cuticular lipid formation > alkane-forming pathway > CER1-CER3 alkane-forming complex > aldehyde decarbonylase component CER1 (4); Cell wall organisation > cutin and suberin > cuticular lipid formation > alkane-forming pathway > CER1-CER3 alkane-forming complex > aldehyde-generating component CER3 (3); Cell wall organisation > cutin and suberin > cuticular lipid formation > alkane-forming pathway > CER1-CER3 alkane-forming complex > electron supply module (8)
